L-leucine degradation in Ziziphus jujuba

Class: Amino-acid degradation. Proteins placed by automatic annotation (unreviewed entries).

Sub-pathway: (S)-3-hydroxy-3-methylglutaryl-CoA from 3-isovaleryl-CoA
Step 2 of 3: methylcrotonoyl-CoA carboxylase (EC 6.4.1.4). Genes: LOC107427078 (A0A6P4B3D4)
  3-methylbut-2-enoyl-CoA + hydrogencarbonate + ATP = 3-methyl-(2E)-glutaconyl-CoA + ADP + phosphate + H(+) [RHEA:13589]
